One subsystem of AGORA2 Exiguobacterium undae ERR2221363, a genome-scale metabolic model of Exiguobacterium undae ERR2221363, version 2.01: 15 reactions and 12 genes.

1. L-aspartate oxidase, EC 1.4.3.16
   L-aspartate + H2O + O2 → Hydrogen peroxide + Ammonium + Oxaloacetate  (cytosol)
   Genes: ERR2221363.contigs.RAST.CDS.2763

2. L-aspartate oxidase, EC 1.4.3.16
   L-aspartate + Fumarate → H+ + Iminoaspartate + Succinate  (cytosol)

3. quinolinate synthase, EC 4.1.99.-
   Dihydroxyacetone phosphate + Iminoaspartate → 2 H2O + phosphate + quinolinate(2-)  (cytosol)
   Genes: ERR2221363.contigs.RAST.CDS.2765

4. Nicotinate-Nucleotide Diphosphorylase (Carboxylating), EC 2.4.2.19
   2 H+ + 5-Phospho-alpha-D-ribose 1-diphosphate + quinolinate(2-) → CO2 + Nicotinate D-ribonucleotide + Diphosphate  (cytosol)
   Genes: ERR2221363.contigs.RAST.CDS.2764

5. Nicotinate-Nucleotide Adenylyltransferase, EC 2.7.7.1, 2.7.7.18
   ATP + H+ + Nicotinate D-ribonucleotide → Deamino-NAD+ + Diphosphate  (cytosol)
   Genes: ERR2221363.contigs.RAST.CDS.1950

6. NAD synthase (nh3), EC 6.3.1.5, 6.3.5.1
   ATP + Deamino-NAD+ + Ammonium → AMP + H+ + NAD+ + Diphosphate  (cytosol)
   Genes: ERR2221363.contigs.RAST.CDS.2842

7. Nicotinate-nucleotide dimethylbenzimidazole phosphoribosyltransferase, EC 2.4.2.21
   5,6-Dimethylbenzimidazole + Nicotinate D-ribonucleotide → N1-(5-Phospho-alpha-D-ribosyl)-5,6-dimethylbenzimidazole + H+ + Nicotinate  (cytosol)

8. NAPRTase, EC 2.4.2.11
   H+ + Nicotinate + 5-Phospho-alpha-D-ribose 1-diphosphate → Nicotinate D-ribonucleotide + Diphosphate  (cytosol)
   Genes: ERR2221363.contigs.RAST.CDS.1447

9. Nicotinate D-Ribonucleotide Phosphohydrolase, EC 3.1.3.-, 3.1.3.5
   H2O + Nicotinate D-ribonucleotide → Nicotinate D-ribonucleoside + phosphate  (cytosol)
   Genes: ERR2221363.contigs.RAST.CDS.1232

10. nucleotide phosphatase, EC 2.4.2.1
   H+ + Nicotinate + alpha-D-Ribose 1-phosphate ⇌ Nicotinate D-ribonucleoside + phosphate  (cytosol)
   Genes: ERR2221363.contigs.RAST.CDS.1810 or ERR2221363.contigs.RAST.CDS.235

11. L-aspartate oxidase, EC 1.4.3.16
   L-aspartate + O2 → Hydrogen peroxide + H+ + Iminoaspartate  (cytosol)
   Genes: ERR2221363.contigs.RAST.CDS.2763

12. NAD Kinase, EC 2.7.1.23
   ATP + NAD+ → ADP + H+ + NADP+  (cytosol)
   Genes: ERR2221363.contigs.RAST.CDS.2823 or ERR2221363.contigs.RAST.CDS.2640

13. NAD kinase (dTTP), EC 2.7.1.23
   dTTP + NAD+ → dTDP + H+ + NADP+  (cytosol)
   Genes: ERR2221363.contigs.RAST.CDS.2823 or ERR2221363.contigs.RAST.CDS.2640

14. Purine-Nucleoside Phosphorylase, EC 2.4.2.-, 2.4.2.1
   phosphate + N-Ribosylnicotinamide ⇌ H+ + Nicotinamide + alpha-D-Ribose 1-phosphate  (cytosol)
   Genes: (ERR2221363.contigs.RAST.CDS.235 or ERR2221363.contigs.RAST.CDS.1810) or ERR2221363.contigs.RAST.CDS.1810

15. nicotinamidase, EC 3.5.1.19
   H2O + Nicotinamide → Nicotinate + Ammonium  (cytosol)
   Genes: ERR2221363.contigs.RAST.CDS.1446

Genes: ERR2221363.contigs.RAST.CDS.2763, ERR2221363.contigs.RAST.CDS.2823, ERR2221363.contigs.RAST.CDS.2640, ERR2221363.contigs.RAST.CDS.2842, ERR2221363.contigs.RAST.CDS.1447, ERR2221363.contigs.RAST.CDS.1446, ERR2221363.contigs.RAST.CDS.1950, ERR2221363.contigs.RAST.CDS.2764, ERR2221363.contigs.RAST.CDS.1810, ERR2221363.contigs.RAST.CDS.235, ERR2221363.contigs.RAST.CDS.1232, ERR2221363.contigs.RAST.CDS.2765

Subsystem: NAD metabolism